7,8-dihydroneopterin triphosphate biosynthesis in Epibacterium ulvae

Class: Cofactor biosynthesis. Proteins placed by automatic annotation (unreviewed entries).

Sub-pathway: 7,8-dihydroneopterin triphosphate from GTP
Step 1 of 1: GTP cyclohydrolase I (EC 3.5.4.16). Genes: folE2 (SAMN04488118_102167, A0A1G5PVN8)
  GTP + H2O = 7,8-dihydroneopterin 3'-triphosphate + formate + H(+) [RHEA:17473]
